Polypeptide chain elongation in Dissoconium aciculare CBS 342.82

Class: Protein biosynthesis. Proteins placed by automatic annotation (unreviewed entries).

Member. Genes: K489DRAFT_348808 (A0A6J3MHU0)
  ATP + H2O = ADP + phosphate + H(+) [RHEA:13065]
Other members. Genes: MEF1 (K489DRAFT_375976, A0A6J3MIS9)
